Glutamine biosynthesis in Tolypothrix sp. PCC 7601

Genome GCF_025677855.1 (Cyanobacteriota); 5 of 6 orthologous groups present.

- GdhA, Glutamate dehydrogenase (COG0334; EC 1.4.1.2;EC 1.4.1.4): HG267_RS09425 (WP_045874456.1, 436 aa)
  L-glutamate + NAD(+) + H2O = 2-oxoglutarate + NH4(+) + NADH + H(+); L-glutamate + NADP(+) + H2O = 2-oxoglutarate + NH4(+) + NADPH + H(+)
- GlnA, Glutamine synthetase (COG0174; EC 6.3.1.2): HG267_RS06530 (WP_045871690.1, 449 aa), HG267_RS34015 (WP_045874111.1, 471 aa)
  L-glutamate + NH4(+) + ATP = L-glutamine + ADP + phosphate + H(+)
- GltB1, Glutamate synthase domain 1 (COG0067; EC 1.4.1.13): HG267_RS23165 (WP_045868175.1, 1574 aa)
  2 L-glutamate + NADP(+) = L-glutamine + 2-oxoglutarate + NADPH + H(+)
- GltB2, Glutamate synthase domain 2 (COG0069; EC 1.4.1.13): HG267_RS23165 (WP_045868175.1, 1574 aa)
  2 L-glutamate + NADP(+) = L-glutamine + 2-oxoglutarate + NADPH + H(+)
- GltB3, Glutamate synthase domain 3 (COG0070; EC 1.4.1.13): HG267_RS23165 (WP_045868175.1, 1574 aa)
  2 L-glutamate + NADP(+) = L-glutamine + 2-oxoglutarate + NADPH + H(+)
Not found in this genome: GltD (COG0493)
